Phospholipid metabolism in Hymenobacter edaphi

Class: Lipid metabolism. Proteins placed by automatic annotation (unreviewed entries).

Member: acyl phosphate:glycerol-3-phosphate acyltransferase (EC 2.3.1.275). Genes: plsY (DLM85_10480, A0A328BJ30)
  an acyl phosphate + sn-glycerol 3-phosphate = a 1-acyl-sn-glycero-3-phosphate + phosphate [RHEA:34075]
Member: phosphate acyltransferase (EC 2.3.1.274). Genes: plsX (DLM85_02345, A0A328BSQ3)
  a fatty acyl-[ACP] + phosphate = an acyl phosphate + holo-[ACP] [RHEA:42292]
